Hydrogen sulfide biosynthesis in Sinorhizobium meliloti 1021

Class: Sulfur metabolism. Proteins placed by automatic annotation (unreviewed entries).

Sub-pathway: sulfite from sulfate
Step 1 of 3: sulfate adenylyltransferase (EC 2.7.7.4). Genes: nodP2 (SM_b21223, Q92VH7)
  sulfate + ATP + H(+) = adenosine 5'-phosphosulfate + diphosphate [RHEA:18133]
Step 1 of 3: sulfate adenylyltransferase (EC 2.7.7.4); adenylyl-sulfate kinase (EC 2.7.1.25). Genes: nodQ2 (SM_b21224, Q92VH6)
  sulfate + ATP + H(+) = adenosine 5'-phosphosulfate + diphosphate [RHEA:18133]
  adenosine 5'-phosphosulfate + ATP = 3'-phosphoadenylyl sulfate + ADP + H(+) [RHEA:24152]
